AMP biosynthesis via salvage pathway in Mongoliitalea lutea

Class: Purine metabolism. Proteins placed by automatic annotation (unreviewed entries).

Sub-pathway: AMP from ADP
Step 1 of 1: adenylate kinase (EC 2.7.4.3). Genes: adk (GCM10008106_27800, A0A8J3CZ74)
  AMP + ATP = 2 ADP [RHEA:12973]
